Glycosylphosphatidylinositol-anchor biosynthesis in Perkinsus marinus ATCC 50983

Class: Glycolipid biosynthesis. Proteins placed by automatic annotation (unreviewed entries).

Other members. Genes: Pmar_PMAR005800 (C5K4K7), Pmar_PMAR005415 (C5KBE5), Pmar_PMAR008105 (C5KDB0), Pmar_PMAR022250 (C5KDL1), Pmar_PMAR003673 (C5KHZ8), Pmar_PMAR013537 (C5KPL6), Pmar_PMAR026095 (C5KQ18), Pmar_PMAR027363 (C5KVF3), Pmar_PMAR017672 (C5L3N8), Pmar_PMAR024829 (C5L8E9), Pmar_PMAR024830 (C5L8F0), Pmar_PMAR007620 (C5LMN6), Pmar_PMAR012905 (C5LWH9), Pmar_PMAR028404 (C5M0A8)
